Estradiol regulation in porto-sinusoidal vascular disease
Sus scrofa pathway, WikiPathways WP5235
This pathway was inferred from Homo sapiens pathway WP5235.gpml (WP5235_r140232) with a 100.0% conversion rate.
Classified as: endothelial cell; disease pathway; portal hypertension; vascular associated smooth muscle cell; hypertension pathway; vascular disease

Porto-sinusoidal vascular disease (PSVD) is a rare disease (Schouten et al., 2015), affecting less than 1 in 2000 citizens (European standard) (Griffon et al., 2016). It is characterized by signs of presinusoidal portal hypertension without cirrhosis, where the cause of the hypertension is unknown (Lee et al., 2016; Schouten et al., 2011). Based on that what is known about the etiology of PSVD, its development can be categorized into five groups: immunological disorders, chronic infections, exposure to medications or toxins, prothrombic conditions, and genetic predisposition (Schouten et al., 2015). In practice, the disease has multiple contributing factors (Siramolpiwat et al., 2016). 

This pathway describes a mutation in the KCNN3 gene that is hypothesized to result in genetic predisposition to PSVD (Koot et al., 2016). PSVD has also been referred as idiopathic non-cirrhotic portal hypertension (INCPH), hepatoportal sclerosis, incomplete septal cirrhosis, obliterative portal venopathy, partial nodular transformation, non-cirrhotic portal fibrosis, nodular regenerative hyperplasia (NRH), and idiopathic portal hypertension (Schouten et al., 2015; Siramolpiwat et al., 2016; Besmond et al., 2017).

Interactions:
- Estradiol [nucleus] stimulates ESR1 [nucleus]
- ESR1 [nucleus] stimulates SP1 [nucleus]
- KCNN3 [nucleus] drives transcription or translation of KCNN3
- K⁺ -> K⁺
- K⁺ -> Endothelial hyperpolarization (dashed line)
- Endothelial hyperpolarization -> Endothelial derived hyperpolarization (EDH) of vascular smooth muscle cells (dashed line)
- Endothelial derived hyperpolarization (EDH) of vascular smooth muscle cells -> Vascular dilation (dashed line)
- Vascular dilation -> Lower blood pressure (dashed line)
- Ca²⁺ stimulates CALM1
- CALM1 stimulates KCNN3
- Apamin -| KCNN3

Genes and proteins (5): KCNN3, ESR1, SP1, SP3, CALM1

Metabolites: Ca²⁺, Apamin, Estradiol, K⁺

Diagram labels: Vascular endothelial cell (e.g. in resistance artery); Nucleus; Vascular smooth muscle cell (e.g. in resistance artery)
Notes on components:
- KCNN3: A single nucleotide substitution (SNP) c.1348G>C in the KCNN3 gene was found in a father with INCPH and three of his children that were tested with Sanger- and whole-exome sequencing. These three children had developed signs of INCPH in the first ten years of their lives. A full sister of one of the girls had no complaints and did not participate in the examinations. Ultrasound and liver tests of the paternal grandparents showed no abnormalities of the liver. (Koot et al. 2015) KCNN genes are expressed in neurons, epithelium, endothelium of the vasculature, and several types of smooth muscle. The SK3 channel, which is a gene product of the KCNN3 gene, is involved in vascular tone- and blood pressure regulation. Calcium-induced activation of the SK3 channel will cause hyperpolarization of endothelial cells, resulting in hyperpolarization of the adjacent muscle cell, which is also known as an endothelium-derived hyperpolarizing factor (EDHF). This hyperpolarization of the muscle cells will then result in dilation in resistance arteries (Ledoux et al. 2006; Kohler et al. 2010). The level of SK3 channel expression in endothelial cells was found to be important for vascular tone and blood pressure in mice. (Taylor et al. 2003) Gene transcription: Two binding sites for the SP1 and SP3 transcription factors are present in the promotor region of the KCNN3 gene in mice. SP1 and SP3 compete to regulate the expression of the KCNN3 gene, influenced by the environment of the promotors. SP1 activates the expression of the gene, and SP3 inhibits the expression of the gene (Pierce et al., 2010; Xiong et al., 2020) . It was found that ERα stimulates the transcription KCNN3 through these transcription factors (Jacobson et al., 2003).
- Apamin: The SK3 channel is apamin sensitive. The peptide toxin apamin, present in bee venom, blocks the SK3 channels, reducing hyperpolarization of the cells (Morikawa, 2010; Weisbrod, 2020)
- KCNN3: Also referred to as: Small-conductance Ca2+- activated K+ (SK) channel Small conductance calcium-activated potassium channel protein 3 SK3 channel SKCa 3 KCa channel About: The SK3 channel is important for afterhyperpolarization following an action potential. One channel is made from four monomers which all contain six transmembrane segments, connected via a single pore loop. The N-termini and the C-termini are both located at the intracellular side of the membrane. A calmodulin molecule is located at the C-termini of the SK3 channel via a CaM-binding domain. Calmodulin will activate the SK3 channel upon binding of Ca²⁺. SK3 channels are not voltage-dependent. (Gu et al. 2018; Köhler et al. 1996; Weisbrod, 2020) Calcium-induced activation of the SK3 channel will cause hyperpolarization of endothelial cells, resulting in hyperpolarization of the adjacent muscle cell, which is also known as an endothelium-derived hyperpolarizing factor (EDHF). This hyperpolarization of the muscle cells will then result in dilation in resistance arteries (Ledoux et al. 2006; Kohler et al. 2010). The level of SK3 channel expression in endothelial cells was found to be important for vascular tone and blood pressure in mice. (Taylor et al. 2003)
Literature for components:
- Endothelial hyperpolarization: PMID 16443824, 20349244
- KCNN3: PMID 26658685, 16443824, 20349244, 12805243, 20682843, 12659870
- ESR1: PMID 12659870
- SP1: PMID 20682843
- Apamin: PMID 20813245, 33329039
- SP3: PMID 20682843
- KCNN3: PMID 29651007, 8781233, 33329039, 16443824, 20349244, 12805243
- Vascular dilation: PMID 16443824, 20349244
References:
- Schouten JN et al. (2015) Idiopathic non-cirrhotic portal hypertension: a review. Orphanet J Rare Dis. PMID 26025214
- Morikawa H et al. (2010) Ethanol action on dopaminergic neurons in the ventral tegmental area: interaction with intrinsic ion channels and neurotransmitter inputs. Int Rev Neurobiol. PMID 20813245
- Schouten JN et al. (2011) Idiopathic noncirrhotic portal hypertension. Hepatology. PMID 21574171
- Koot BG et al. (2016) A de novo mutation in KCNN3 associated with autosomal dominant idiopathic non-cirrhotic portal hypertension. J Hepatol. PMID 26658685
- Lee H et al. (2016) Idiopathic Noncirrhotic Portal Hypertension: An Appraisal. J Pathol Transl Med. PMID 26563701
- Ledoux J et al. (2006) Calcium-activated potassium channels and the regulation of vascular tone. Physiology (Bethesda). PMID 16443824
- Jacobson D et al. (2003) Determinants contributing to estrogen-regulated expression of SK3. Biochem Biophys Res Commun. PMID 12659870
- Köhler M et al. (1996) Small-conductance, calcium-activated potassium channels from mammalian brain. Science. PMID 8781233
- Gu M et al. (2018) Small-conductance Ca2+-activated K+channels: insights into their roles in cardiovascular disease. Exp Mol Med. PMID 29651007
- Weisbrod D (2020) Small and Intermediate Calcium Activated Potassium Channels in the Heart: Role and Strategies in the Treatment of Cardiovascular Diseases. Front Physiol. PMID 33329039
- Sith Siramolpiwat et al. (2016) Idiopathic non-cirrhotic portal hypertension Journal of Rare Diseases Research & Treatment.
- Taylor MS et al. (2003) Altered expression of small-conductance Ca2+-activated K+ (SK3) channels modulates arterial tone and blood pressure. Circ Res. PMID 12805243
- Griffon N et al. (2016) Searching for rare diseases in PubMed: a blind comparison of Orphanet expert query and query based on terminological knowledge. BMC Med Inform Decis Mak. PMID 27484923
- Pierce SL et al. (2010) SK3 channel expression during pregnancy is regulated through estrogen and Sp factor-mediated transcriptional control of the KCNN3 gene. Am J Physiol Endocrinol Metab. PMID 20682843
- Besmond C et al. (2018) Mutations in the novel gene FOPV are associated with familial autosomal dominant and non-familial obliterative portal venopathy. Liver Int. PMID 28792652
- Köhler R et al. (2010) Endothelial dysfunction and blood pressure alterations in K+-channel transgenic mice. Pflugers Arch. PMID 20349244